Organism: Sporomusa termitida. Proteins placed by automatic annotation (unreviewed entries).

Sub-pathway: allantoate from (S)-allantoin
Step 1 of 1: allantoinase (EC 3.5.2.5). Genes: allB_2 (SPTER_11420, A0A517DR65)
  (S)-allantoin + H2O = allantoate + H(+) [RHEA:17029]

Pathway: (S)-allantoin degradation (nitrogen metabolism) in Sporomusa termitida.
